Pathway: One carbon pool by folate - Actinomyces oris
KEGG pathway aos00670
Organism: Actinomyces oris (Prokaryotes > Bacteria > Actinomycetota > Actinomyces)
Genes are placed on KEGG's reference pathway by orthology. The organism may not use every step.
Class: Metabolism > Metabolism of cofactors and vitamins

## C1-unit interconversion, prokaryotes (module M00140, complete in this genome)
Step 1: Tetrahydrofolate <=> 5,10-Methylenetetrahydrofolate. 5,10-Methylenetetrahydrofolate + Glycine + H2O <=> Tetrahydrofolate + L-Serine (R00945, EC 2.1.2.1). Catalysed by glycine hydroxymethyltransferase: AXE84_01315.
Step 2: 5,10-Methylenetetrahydrofolate <=> 5,10-Methenyltetrahydrofolate. 5,10-Methylenetetrahydrofolate + NADP+ <=> 5,10-Methenyltetrahydrofolate + NADPH (R01220, EC 1.5.1.5). Catalysed by methylenetetrahydrofolate dehydrogenase (NADP+) / methenyltetrahydrofolate cyclohydrolase: AXE84_01310.
Step 3: 5,10-Methenyltetrahydrofolate <=> 10-Formyltetrahydrofolate. 5,10-Methenyltetrahydrofolate + H2O <=> 10-Formyltetrahydrofolate + H+ (R01655, EC 3.5.4.9). Catalysed by methylenetetrahydrofolate dehydrogenase (NADP+) / methenyltetrahydrofolate cyclohydrolase: AXE84_01310.
Step 4: 10-Formyltetrahydrofolate <=> Tetrahydrofolate. Tetrahydrofolate + Formate + ATP <=> ADP + Orthophosphate + 10-Formyltetrahydrofolate (R00943, EC 6.3.4.3). Catalysed by formate--tetrahydrofolate ligase: AXE84_00360.

## Further reactions
  5,10-Methylenetetrahydrofolate <=> Dihydrofolate. dUMP + 5,10-Methylenetetrahydrofolate <=> Dihydrofolate + dTMP (R02101, EC 2.1.1.45). Catalysed by thymidylate synthase: AXE84_00995.
  Dihydrofolate <=> Tetrahydrofolate. Tetrahydrofolate + NAD+ <=> Dihydrofolate + NADH + H+ (R00936, EC 1.5.1.3). Catalysed by dihydrofolate reductase: AXE84_01000.
  Dihydrofolate <=> Tetrahydrofolate. Tetrahydrofolate + NADP+ <=> Dihydrofolate + NADPH + H+ (R00939, EC 1.5.1.3). Catalysed by dihydrofolate reductase: AXE84_01000.
  5,10-Methylenetetrahydrofolate => 5-Methyltetrahydrofolate. 5-Methyltetrahydrofolate + NAD+ <=> 5,10-Methylenetetrahydrofolate + NADH + H+ (R07168, EC 1.5.1.54). Catalysed by methylenetetrahydrofolate reductase (NADH): AXE84_09700.
  Folinic acid => 5,10-Methenyltetrahydrofolate. ATP + Folinic acid + H+ <=> ADP + Orthophosphate + 5,10-Methenyltetrahydrofolate (R02301, EC 6.3.3.2). Catalysed by 5-formyltetrahydrofolate cyclo-ligase: AXE84_06200.
  10-Formyltetrahydrofolate => Tetrahydrofolate. 10-Formyltetrahydrofolate + H2O <=> Formate + Tetrahydrofolate (R00944, EC 3.5.1.10). Catalysed by formyltetrahydrofolate deformylase: purU (AXE84_01415).
  10-Formyltetrahydrofolate => Tetrahydrofolate. L-Methionyl-tRNA + 10-Formyltetrahydrofolate <=> Tetrahydrofolate + N-Formylmethionyl-tRNA (R03940, EC 2.1.2.9). Catalysed by methionyl-tRNA formyltransferase: AXE84_10940.
  10-Formyltetrahydrofolate <=> Tetrahydrofolate. 10-Formyltetrahydrofolate + 1-(5'-Phosphoribosyl)-5-amino-4-imidazolecarboxamide <=> Tetrahydrofolate + 1-(5'-Phosphoribosyl)-5-formamido-4-imidazolecarboxamide (R04560, EC 2.1.2.3). Catalysed by phosphoribosylaminoimidazolecarboxamide formyltransferase / IMP cyclohydrolase: purH (AXE84_08480).
  Folate => Tetrahydrofolate. Tetrahydrofolate + 2 NAD+ <=> Folate + 2 NADH + 2 H+ (R00937, EC 1.5.1.3). Catalysed by dihydrofolate reductase: AXE84_01000.
  Folate => Tetrahydrofolate. Tetrahydrofolate + 2 NADP+ <=> Folate + 2 NADPH + 2 H+ (R00940, EC 1.5.1.3). Catalysed by dihydrofolate reductase: AXE84_01000.
  Folate <=> Dihydrofolate. Dihydrofolate + NAD+ <=> Folate + NADH + H+ (R02235, EC 1.5.1.3). Catalysed by dihydrofolate reductase: AXE84_01000.
  Folate <=> Dihydrofolate. Dihydrofolate + NADP+ <=> Folate + NADPH + H+ (R02236, EC 1.5.1.3). Catalysed by dihydrofolate reductase: AXE84_01000.

## Compounds on the reference map, across all species
Tetrahydrofolate; 5,10-Methylenetetrahydrofolate; 10-Formyltetrahydrofolate; Dihydrofolate; 5-Methyltetrahydrofolate; 5,10-Methenyltetrahydrofolate; Folate; 5-Formiminotetrahydrofolate; Folinic acid

## Modules complete in this genome
  C1-unit interconversion, prokaryotes (M00140)

## Related pathways
  Folate biosynthesis
